Glycogen biosynthesis in Granulicella arctica

Class: Glycan biosynthesis. Proteins placed by automatic annotation (unreviewed entries).

Member: glucose-1-phosphate adenylyltransferase (EC 2.7.7.27). Genes: glgC (HDF17_001516, A0A7Y9PGD6)
  alpha-D-glucose 1-phosphate + ATP + H(+) = ADP-alpha-D-glucose + diphosphate [RHEA:12120]
